Organism: Thorsellia anophelis DSM 18579. Proteins placed by automatic annotation (unreviewed entries).

Sub-pathway: thiamine diphosphate from thiamine phosphate
Step 1 of 1: thiamine-phosphate kinase (EC 2.7.4.16). Genes: thiL (SAMN02583745_02359, A0A1I0EHE3)
  thiamine phosphate + ATP = thiamine diphosphate + ADP [RHEA:15913]

Not placed at a step:
Member: tRNA uracil 4-sulfurtransferase (EC 2.8.1.4). Genes: thiI (SAMN02583745_00090, A0A1H9Y6N6)
  [ThiI sulfur-carrier protein]-S-sulfanyl-L-cysteine + a uridine in tRNA + 2 reduced [2Fe-2S]-[ferredoxin] + ATP + H(+) = [ThiI sulfur-carrier protein]-L-cysteine + a 4-thiouridine in tRNA + 2 oxidized [2Fe-2S]-[ferredoxin] + AMP + diphosphate [RHEA:24176]
  [ThiS sulfur-carrier protein]-C-terminal Gly-Gly-AMP + S-sulfanyl-L-cysteinyl-[cysteine desulfurase] + AH2 = [ThiS sulfur-carrier protein]-C-terminal-Gly-aminoethanethioate + L-cysteinyl-[cysteine desulfurase] + A + AMP + 2 H(+) [RHEA:43340]

Pathway: thiamine diphosphate biosynthesis (cofactor biosynthesis) in Thorsellia anophelis DSM 18579.
